Selenocysteinyl-tRNA(Sec) biosynthesis in Mytilinidion resinicola

Class: Aminoacyl-tRNA biosynthesis. Proteins placed by automatic annotation (unreviewed entries).

Other members. Genes: BDZ99DRAFT_468818 (A0A6A6Y1D6), BDZ99DRAFT_507862 (A0A6A6YVG3)
